Riboflavin biosynthesis in Nocardioides oleivorans

Class: Cofactor biosynthesis. Proteins placed by automatic annotation (unreviewed entries).

Sub-pathway: 2-hydroxy-3-oxobutyl phosphate from D-ribulose 5-phosphate
Step 1 of 1: 3,4-dihydroxy-2-butanone-4-phosphate synthase (EC 4.1.99.12); GTP cyclohydrolase II (EC 3.5.4.25). Genes: ribBA (EUA93_19910, A0A4Q2RRB7)
  D-ribulose 5-phosphate = (2S)-2-hydroxy-3-oxobutyl phosphate + formate + H(+) [RHEA:18457]
  GTP + 4 H2O = 2,5-diamino-6-hydroxy-4-(5-phosphoribosylamino)-pyrimidine + formate + 2 phosphate + 3 H(+) [RHEA:23704]

Sub-pathway: 5-amino-6-(D-ribitylamino)uracil from GTP
Step 2 of 4: diaminohydroxyphosphoribosylaminopyrimidine deaminase (EC 3.5.4.26); 5-amino-6-(5-phosphoribosylamino)uracil reductase (EC 1.1.1.193). Genes: ribD (EUA93_19925, A0A4Q2RS36)
  2,5-diamino-6-hydroxy-4-(5-phosphoribosylamino)-pyrimidine + H2O + H(+) = 5-amino-6-(5-phospho-D-ribosylamino)uracil + NH4(+) [RHEA:21868]
  5-amino-6-(5-phospho-D-ribitylamino)uracil + NADP(+) = 5-amino-6-(5-phospho-D-ribosylamino)uracil + NADPH + H(+) [RHEA:17845]

Sub-pathway: riboflavin from 2-hydroxy-3-oxobutyl phosphate and 5-amino-6-(D-ribitylamino)uracil
Step 1 of 2: 6,7-dimethyl-8-ribityllumazine synthase (EC 2.5.1.78). Genes: ribH (EUA93_19905, A0A4Q2RSU8)
  (2S)-2-hydroxy-3-oxobutyl phosphate + 5-amino-6-(D-ribitylamino)uracil = 6,7-dimethyl-8-(1-D-ribityl)lumazine + phosphate + 2 H2O + H(+) [RHEA:26152]
